# Tyrosine metabolism - Thioalkalivibrio sulfidiphilus
KEGG pathway tgr00350
Organism: Thioalkalivibrio sulfidiphilus (Prokaryotes > Bacteria > other Gammaproteobacteria > Thioalkalivibrio)
Genes are placed on KEGG's reference pathway by orthology. The organism may not use every step.
Class: Metabolism > Amino acid metabolism

Reactions
L-Tyrosine <=> 3-(4-Hydroxyphenyl)pyruvate. L-Tyrosine + 2-Oxoglutarate <=> 3-(4-Hydroxyphenyl)pyruvate + L-Glutamate (R00734, EC 2.6.1.1, 2.6.1.9). Catalysed by aspartate aminotransferase: Tgr7_1760; histidinol-phosphate aminotransferase: Tgr7_0746, Tgr7_1539.
3-(4-Hydroxyphenyl)pyruvate <=> 2-Hydroxy-3-(4-hydroxyphenyl)propenoate (R03342, EC 5.3.2.1). Catalysed by phenylpyruvate tautomerase: Tgr7_1126.
Succinate semialdehyde => Succinate. Succinate semialdehyde + NAD+ + H2O <=> Succinate + NADH + H+ (R00713, EC 1.2.1.16). Catalysed by succinate-semialdehyde dehydrogenase / glutarate-semialdehyde dehydrogenase: Tgr7_0333.
Succinate semialdehyde => Succinate. Succinate semialdehyde + NADP+ + H2O <=> Succinate + NADPH + H+ (R00714, EC 1.2.1.16, 1.2.1.79). Catalysed by succinate-semialdehyde dehydrogenase / glutarate-semialdehyde dehydrogenase: Tgr7_0333.
